S-adenosyl-L-methionine biosynthesis in Gracilibacillus salitolerans

Class: Amino-acid biosynthesis. Proteins placed by automatic annotation (unreviewed entries).

Sub-pathway: S-adenosyl-L-methionine from L-methionine
Step 1 of 1: methionine adenosyltransferase (EC 2.5.1.6). Genes: metK (GI584_09660, A0A5Q2THE4)
  L-methionine + ATP + H2O = S-adenosyl-L-methionine + phosphate + diphosphate [RHEA:21080]
